partial TCA cycle (obligate autotrophs)

Organism: Pseudomonas fluorescens SBW25
Source: PFLU216595Cyc 22.5 (computationally predicted pathway/genome database)

Reaction steps:
1. phosphoenolpyruvate + hydrogencarbonate => phosphate + oxaloacetate (EC 4.1.1.31; PEPCARBOX-RXN)
   enzyme: phosphoenolpyruvate carboxylase, encoded by PFLU_RS06130
2. H+ + oxaloacetate + NADH <=> (S)-malate + NAD+ (EC 1.1.1.37; MALATE-DEH-RXN)
   no enzyme is linked to this step in the database
3. acetyl-CoA + H2O + oxaloacetate => citrate + coenzyme A + H+ (EC 2.3.3.16, 2.3.3.1; CITSYN-RXN)
   enzyme: citrate synthase/methylcitrate synthase, encoded by PFLU_RS22685
   enzyme: type II citrate synthase, encoded by gltA (PFLU_RS08930)
   follows step 1
4. citrate <=> cis-aconitate + H2O (EC 4.2.1.3; ACONITATEDEHYDR-RXN)
   enzyme: aconitate hydratase, encoded by acnA (PFLU_RS07595)
   enzyme: aconitate hydratase B, encoded by acnB (PFLU_RS17020)
   enzyme: Fe/S-dependent 2-methylisocitrate dehydratase AcnD, encoded by acnD (PFLU_RS22680)
5. cis-aconitate + H2O <=> D-threo-isocitrate (EC 4.2.1.3; ACONITATEHYDR-RXN)
   enzyme: aconitate hydratase, encoded by acnA (PFLU_RS07595)
   enzyme: aconitate hydratase B, encoded by acnB (PFLU_RS17020)
   enzyme: Fe/S-dependent 2-methylisocitrate dehydratase AcnD, encoded by acnD (PFLU_RS22680)
6. D-threo-isocitrate + NADP+ <=> 2-oxoglutarate + CO2 + NADPH (EC 1.1.1.42; ISOCITDEH-RXN)
   enzyme: isocitrate dehydrogenase (NADP(+)), encoded by PFLU_RS18565
   enzyme: isocitrate dehydrogenase, NADP-dependent, encoded by PFLU_RS18570
7. H+ + ammonium + 2-oxoglutarate + NADPH <=> L-glutamate + H2O + NADP+ (EC 1.4.1.4; GLUTDEHYD-RXN)
   enzyme: glutamate synthase large subunit, encoded by PFLU_RS02045
   enzyme: glutamate synthase subunit beta, encoded by PFLU_RS02050
   enzyme: glutamate dehydrogenase, encoded by PFLU_RS17095, PFLU_RS26175
8. (S)-malate <=> fumarate + H2O (EC 4.2.1.2; FUMHYDR-RXN)
   enzyme: class II fumarate hydratase, encoded by PFLU_RS21170, aspA (PFLU_RS04360)
   enzyme: fumarate hydratase, encoded by PFLU_RS24270
   follows step 2
9. an electron-transfer quinol + fumarate [in] => an electron-transfer quinone + succinate [in] (EC 1.3.5.4; RXN-14970)
   enzyme: succinate dehydrogenase flavoprotein subunit, encoded by PFLU_RS08945; evidence: computational, PMID 15189570
10. succinate + coenzyme A + ATP <=> succinyl-CoA + ADP + phosphate (EC 6.2.1.5; SUCCCOASYN-RXN)
   enzyme: succinate--CoA ligase subunit alpha, encoded by PFLU_RS08975
   enzyme: succinyl-CoA ligase subunit beta, encoded by PFLU_RS08970
11. L-glutamate + oxaloacetate <=> L-aspartate + 2-oxoglutarate (EC 2.6.1.1; ASPAMINOTRANS-RXN)
   enzyme: aspartate aminotransferase family protein, encoded by PFLU_RS28780, PFLU_RS03325, PFLU_RS07995, PFLU_RS00915, PFLU_RS25170, PFLU_RS05590, PFLU_RS23315, PFLU_RS14955, PFLU_RS15105
   enzyme: pyridoxal phosphate-dependent aminotransferase, encoded by PFLU_RS15480, PFLU_RS21080
   enzyme: aspartate aminotransferase, encoded by PFLU_RS19680, PFLU_RS20660, PFLU_RS10980
   follows step 1

Genes (32): PFLU_RS06130, PFLU_RS22685, gltA, acnA, acnB, acnD, PFLU_RS18565, PFLU_RS18570, PFLU_RS02045, PFLU_RS02050, PFLU_RS17095, PFLU_RS26175, PFLU_RS21170, aspA, PFLU_RS24270, PFLU_RS08945, PFLU_RS08975, PFLU_RS08970, PFLU_RS28780, PFLU_RS03325, PFLU_RS07995, PFLU_RS15480, PFLU_RS00915, PFLU_RS19680, PFLU_RS25170, PFLU_RS05590, PFLU_RS20660, PFLU_RS23315, PFLU_RS21080, PFLU_RS14955, PFLU_RS10980, PFLU_RS15105

Identifier: PWY-5913
Synonyms: TCA cycle VI (obligate autotrophs)
Pathway class: TCA cycle
Linked pathways: L-aspartate -> L-methionine Biosynthesis -> L-lysine Biosynthesis -> L-threonine Biosynthesis -> L-isoleucine Biosynthesis; L-glutamate -> L-arginine Biosynthesis -> L-proline Biosynthesis; acetyl-CoA -> pyruvate decarboxylation to acetyl CoA
Evidence: computational
